A KEGG organism pathway
Organism: Hydrocarboniclastica marina (Prokaryotes > Bacteria > other Gammaproteobacteria > Hydrocarboniclastica)
Derived from the reference map by orthology, which does not show that the pathway is active here.

Genes:
  soil367_03230: hypothetical protein [K12340]
  gspD (soil367_10975): type II secretion system protein GspD [K02453]
  soil367_09140: general secretion pathway protein GspC [K02452]
  soil367_10980: general secretion pathway protein GspC [K02452]
  gspF (soil367_09130): type II secretion system protein GspF [K02455]
  gspG (soil367_09125): type II secretion system protein GspG [K02456]
  gspH (soil367_09120): type II secretion system protein GspH [K02457]
  gspI (soil367_09115): type II secretion system protein GspI [K02458]
  gspJ (soil367_09110): type II secretion system protein GspJ [K02459]
  soil367_09105: general secretion pathway protein GspK [K02460]
  soil367_09100: type II secretion system protein GspL [K02461]
  soil367_09095: type II secretion system protein M [K02462]
  gspE (soil367_09135): type II secretion system protein GspE [K02454; EC 7.4.2.8]
  soil367_10815: type II/IV secretion system protein [K02454; EC 7.4.2.8]
  secD (soil367_08010): protein translocase subunit SecD [K03072]
  secF (soil367_08015): protein translocase subunit SecF [K03074]
  soil367_02735: preprotein translocase subunit SecE [K03073]
  soil367_16470: preprotein translocase subunit SecG [K03075]
  soil367_02900: preprotein translocase subunit SecY [K03076]
  soil367_08005: preprotein translocase subunit YajC [K03210]
  soil367_00030: membrane protein insertase YidC [K03217]
  soil367_03940: preprotein translocase subunit SecA [K03070; EC 7.4.2.8]
  soil367_01370: signal recognition particle-docking protein FtsY [K03110]
  soil367_13375: protein-export chaperone SecB [K03071]
  soil367_04625: signal recognition particle protein [K03106; EC 3.6.5.4]
  tatA (soil367_12985): twin-arginine translocase TatA/TatE family subunit [K03116]
  soil367_14030: Sec-independent protein translocase subunit TatA [K03116]
  tatB (soil367_14035): twin-arginine translocase subunit TatB [K03117]
  tatC (soil367_14040): twin-arginine translocase subunit TatC [K03118]
  tssI (soil367_01525): type VI secretion system tip protein VgrG [K11904]
  soil367_01520: Hcp1 family type VI secretion system effector [K11903]
  tssJ (soil367_01445): type VI secretion system lipoprotein TssJ [K11906]
  icmF (soil367_01460): type VI secretion system membrane subunit TssM [K11891]
  tssL (soil367_01455): type VI secretion system protein TssL [K11892]
  clpV (soil367_01515): type VI secretion system ATPase TssH [K11907]
  tagH (soil367_01440): type VI secretion system-associated FHA domain protein TagH [K11913]
  soil367_01470: serine/threonine-protein phosphatase [K11915; EC 3.1.3.16]

Name of this pathway: Bacterial secretion system - Hydrocarboniclastica marina
KEGG pathway hmi03070
Class: Environmental Information Processing > Membrane transport
